A KEGG organism pathway
Organism: Halobacillus amylolyticus (Prokaryotes > Bacteria > Bacilli > Halobacillus)
Derived from the reference map by orthology, which does not show that the pathway is active here.

Reaction sequence 1 (genes listed for only part of it)
1) Acetyl-CoA + Oxaloacetate <=> Citrate. Citrate + CoA <=> Acetyl-CoA + H2O + Oxaloacetate (R00351, EC 2.3.3.1, 2.3.3.5). Catalysed by citrate synthase: mmgD (MUO15_04550); 2-methylcitrate synthase: citZ (MUO15_20760).
2) Citrate <=> cis-Aconitate. Citrate <=> cis-Aconitate + H2O (R01325, EC 4.2.1.3). Catalysed by aconitate hydratase A / 2-methylisocitrate dehydratase: acnA (MUO15_03530).
3) cis-Aconitate <=> Isocitrate. Isocitrate <=> cis-Aconitate + H2O (R01900, EC 4.2.1.3). Catalysed by aconitate hydratase A / 2-methylisocitrate dehydratase: acnA.
4) Isocitrate => Glyoxylate. Reaction R00479. No gene is listed for this step.
5) Acetyl-CoA + Glyoxylate => (S)-Malate. Reaction R00472 or R00473 then R10612. No gene is listed for this step.
6) (S)-Malate <=> Oxaloacetate. (S)-Malate + NAD+ <=> Oxaloacetate + NADH + H+ (R00342, EC 1.1.1.37). Catalysed by malate dehydrogenase: mdh (MUO15_20770).

Further reactions
Acetyl-CoA => Acetoacetyl-CoA. 2 Acetyl-CoA <=> CoA + Acetoacetyl-CoA (R00238, EC 2.3.1.9). Catalysed by acetyl-CoA C-acetyltransferase: MUO15_16720, MUO15_18035, MUO15_18190.
(2S)-Ethylmalonyl-CoA <=> (2R)-Ethylmalonyl-CoA (R09979, EC 5.1.99.1). Catalysed by methylmalonyl-CoA/ethylmalonyl-CoA epimerase: MUO15_15405.
Propanoyl-CoA => (S)-Methylmalonyl-CoA. ATP + Propanoyl-CoA + HCO3- <=> ADP + Orthophosphate + (S)-Methylmalonyl-CoA (R01859, EC 6.4.1.3). Catalysed by propionyl-CoA carboxylase beta subunit: MUO15_02280.
(S)-Methylmalonyl-CoA => (R)-Methylmalonyl-CoA. (R)-Methylmalonyl-CoA <=> (S)-Methylmalonyl-CoA (R02765, EC 5.1.99.1). Catalysed by methylmalonyl-CoA/ethylmalonyl-CoA epimerase: MUO15_15405.
(R)-Methylmalonyl-CoA <=> Succinyl-CoA (R00833, EC 5.4.99.2). Catalysed by methylmalonyl-CoA mutase, N-terminal domain: MUO15_02270.
2-Phosphoglycolate => Glycolate. 2-Phosphoglycolate + H2O <=> Glycolate + Orthophosphate (R01334, EC 3.1.3.18). Catalysed by phosphoglycolate phosphatase: MUO15_09140.
Glycolate + Oxygen <=> Glyoxylate + Hydrogen peroxide (R00475, EC 1.1.3.15). Catalysed by glycolate dehydrogenase FAD-linked subunit: MUO15_06210; glycolate dehydrogenase FAD-binding subunit: MUO15_06220; glycolate dehydrogenase iron-sulfur subunit: MUO15_06215.
Hydrogen peroxide => Oxygen. 2 Hydrogen peroxide <=> Oxygen + 2 H2O (R00009, EC 1.11.1.6). Catalysed by catalase: MUO15_03745, MUO15_08385, katA (MUO15_12270), MUO15_14915.
Glycine => L-Serine. 5,10-Methylenetetrahydrofolate + Glycine + H2O <=> Tetrahydrofolate + L-Serine (R00945, EC 2.1.2.1). Catalysed by glycine hydroxymethyltransferase: MUO15_16875.
Hydroxypyruvate => D-Glycerate. D-Glycerate + NAD+ <=> Hydroxypyruvate + NADH + H+ (R01388, EC 1.1.1.26). Catalysed by glyoxylate reductase: MUO15_20055.
Glycine => Ammonia. Glycine + Tetrahydrofolate + NAD+ <=> 5,10-Methylenetetrahydrofolate + Ammonia + CO2 + NADH + H+ (R01221, EC 1.4.1.27). Catalysed by glycine cleavage system P protein (glycine dehydrogenase) subunit 1: gcvPA (MUO15_02015); dihydrolipoyl dehydrogenase: lpdA (MUO15_02225), lpdA (MUO15_05605), lpdA (MUO15_20870); glycine cleavage system T protein (aminomethyltransferase): gcvT (MUO15_02010); glycine cleavage system H protein: gcvH (MUO15_19905).
Formate <=> CO2. Formate + NAD+ <=> H+ + CO2 + NADH (R00519, EC 1.17.1.9). Catalysed by formate dehydrogenase major subunit: fdhF (MUO15_06010), fdhF (MUO15_19665).
Glycolaldehyde <=> Glycolate. Glycolaldehyde + NAD+ + H2O <=> Glycolate + NADH + H+ (R01333, EC 1.2.1.21). Catalysed by lactaldehyde dehydrogenase / glycolaldehyde dehydrogenase: aldA (MUO15_13910).
Glycolate => Glyoxylate. Glycolate + Acceptor <=> Glyoxylate + Reduced acceptor (R00476, EC 1.1.99.14). Catalysed by glycolate dehydrogenase FAD-linked subunit: MUO15_06210; glycolate dehydrogenase FAD-binding subunit: MUO15_06220; glycolate dehydrogenase iron-sulfur subunit: MUO15_06215.
Glycolate <=> Glyoxylate. Glycolate + NAD+ <=> Glyoxylate + NADH + H+ (R00717, EC 1.1.1.26). Catalysed by glyoxylate reductase: MUO15_20055.
L-Glutamate => L-Glutamine. ATP + L-Glutamate + Ammonia <=> ADP + Orthophosphate + L-Glutamine (R00253, EC 6.3.1.2). Catalysed by glutamine synthetase: glnA (MUO15_03595), glnA (MUO15_08300).
L-Glutamine + 2-Oxoglutarate => L-Glutamate. 2 L-Glutamate + 2 Oxidized ferredoxin <=> L-Glutamine + 2-Oxoglutarate + 2 Reduced ferredoxin + 2 H+ (R00021, EC 1.4.7.1). Catalysed by glutamate synthase (ferredoxin): gltB (MUO15_14905).
D-Glycerate => 2-Phospho-D-glycerate. D-Glycerate + ATP <=> 2-Phospho-D-glycerate + ADP (R08572, EC 2.7.1.165). Catalysed by glycerate 2-kinase: MUO15_08585.
Acetate => Acetyl-CoA. ATP + Acetate + CoA <=> AMP + Diphosphate + Acetyl-CoA (R00235, EC 6.2.1.1). Catalysed by acetyl-CoA synthetase: MUO15_03410, MUO15_08090, acsA (MUO15_12025).
4-Hydroxy-2-oxoglutarate <=> Pyruvate + Glyoxylate (R00470, EC 4.1.3.42). Catalysed by 2-dehydro-3-deoxyphosphogluconate aldolase / (4S)-4-hydroxy-2-oxoglutarate aldolase: MUO15_18335.
N-Formylderivatives => Formate. 10-Formyltetrahydrofolate + H2O <=> Formate + Tetrahydrofolate (R00944, EC 3.5.1.10). Catalysed by formyltetrahydrofolate deformylase: purU (MUO15_14895).
N-Formylderivatives => Formate. L-Formylkynurenine + H2O <=> Formate + L-Kynurenine (R01959, EC 3.5.1.9). Catalysed by arylformamidase: kynB (MUO15_16215).
meso-Tartaric acid <=> 2-Hydroxy-3-oxosuccinate. meso-Tartaric acid + NAD+ <=> 2-Hydroxy-3-oxosuccinate + NADH + H+ (R02545, EC 1.1.1.93). Catalysed by tartrate dehydrogenase/decarboxylase / D-malate dehydrogenase: MUO15_08985.
(R,R)-Tartaric acid <=> 2-Hydroxy-3-oxosuccinate. (R,R)-Tartaric acid + NAD+ <=> 2-Hydroxy-3-oxosuccinate + NADH + H+ (R06180, EC 1.1.1.93). Catalysed by tartrate dehydrogenase/decarboxylase / D-malate dehydrogenase: MUO15_08985.

Name of this pathway: Glyoxylate and dicarboxylate metabolism - Halobacillus amylolyticus
KEGG pathway hamy00630
Class: Metabolism > Carbohydrate metabolism
